Pathway: Lysosome - Thalassoglobus polymorphus
KEGG pathway tpol04142
Organism: Thalassoglobus polymorphus (Prokaryotes > Bacteria > Planctomycetota > Thalassoglobus)
Derived from the reference map by orthology, which does not show that the pathway is active here.
Class: Cellular Processes > Transport and catabolism

## Genes
  pkn1_4 (Mal48_36240): Serine/threonine-protein kinase pkn1 [K13444; EC 1.8.3.7]
  nedA_2 (Mal48_42880): Sialidase precursor [K01186; EC 3.2.1.18]
  Mal48_31610: N(4)-(Beta-N-acetylglucosaminyl)-L-asparaginase precursor [K01444; EC 3.5.1.26]
